Erythritol degradation in Pararhodobacter marinus

Class: Carbohydrate metabolism. Proteins placed by automatic annotation (unreviewed entries).

Member: L-erythrulose-1-phosphate isomerase (EC 5.3.1.33). Genes: tpiA (C4N9_13780, A0A2U2C7T9)
  L-erythrulose 1-phosphate = D-erythrulose 4-phosphate [RHEA:49588]
